cardiolipin biosynthesis I in Ectocarpus subulatus
Subsystem of phaeogem Ectocarpus subulatus, a genome-scale metabolic model of Ectocarpus subulatus. It holds 3 reactions and 11 genes.

- a CDP-diacylglycerol + sn-glycerol 3-phosphate → CMP + a phosphatidylglycerophosphate + H+ in the cytosol. CDP-diacylglycerol-glycerol-3-phosphate 3-phosphatidyltransferase, encoded by (EsuBft762_9) or (EsuBft762_11) or (EsuBft762_10).
- a phosphatidylglycerophosphate + H2O → a phosphatidylglycerol + phosphate in the cytosol. PGP phosphatase, encoded by (EsuBft250_4) or (EsuBft333_19) or (EsuBft368_7).
- 2 a phosphatidylglycerol → a cardiolipin + glycerol in the cytosol. cardiolipin synthase, encoded by (EsuBft228_12) or (EsuBft49_12) or (EsuBft49_15) or (EsuBft49_13) or (EsuBft49_14).

Genes: EsuBft228_12, EsuBft49_12, EsuBft49_15, EsuBft49_13, EsuBft49_14, EsuBft250_4, EsuBft333_19, EsuBft368_7, EsuBft762_9, EsuBft762_11, EsuBft762_10